A KEGG organism pathway
Organism: Bradysia coprophila (Eukaryotes > Animals > Insects > Diptera)
Derived from the reference map by orthology, which does not show that the pathway is active here.

Genes
- Dg (119074510): dystroglycan 1 [K06265]
- 119069430: uncharacterized protein LOC119069430 [K06528]
- 119070907: lysosome-associated membrane glycoprotein 1-like [K06528]
- 119080270: uncharacterized protein DDB_G0280205-like isoform X1 [K06528]
- zip (119079298): myosin heavy chain 9/10/11/14 [K10352]

Name of this pathway: Virion - Lassa virus and SFTS virus - Bradysia coprophila
KEGG pathway bcoo03273
Class: Genetic Information Processing > Information processing in viruses
